Glycolysis / Gluconeogenesis - Oscillibacter valericigenes
KEGG pathway ova00010
Organism: Oscillibacter valericigenes (Prokaryotes > Bacteria > Clostridia > Oscillibacter)
Derived from the reference map by orthology, which does not show that the pathway is active here.
Class: Metabolism > Carbohydrate metabolism

Glycolysis is the process of converting glucose into pyruvate and generating small amounts of ATP (energy) and NADH (reducing power). It is a central pathway that produces important precursor metabolites: six-carbon compounds of glucose-6P and fructose-6P and three-carbon compounds of glycerone-P, glyceraldehyde-3P, glycerate-3P, phosphoenolpyruvate, and pyruvate. Acetyl-CoA, another important precursor metabolite, is produced by oxidative decarboxylation of pyruvate. When the enzyme genes of this pathway are examined in completely sequenced genomes, the reaction steps of three-carbon compounds from glycerone-P to pyruvate form a conserved core module, which is found in almost all organisms and which sometimes contains operon structures in bacterial genomes. Gluconeogenesis is a synthesis pathway of glucose from noncarbohydrate precursors. It is essentially a reversal of glycolysis with minor variations of alternative paths.

[Pyruvate oxidation, pyruvate => acetyl-CoA (module M00307, complete in this genome)]
1) Pyruvate + Thiamin diphosphate => 2-(alpha-Hydroxyethyl)thiamine diphosphate. Reaction R00014. No gene is listed for this step.
2) 2-(alpha-Hydroxyethyl)thiamine diphosphate + Enzyme N6-(lipoyl)lysine => [Dihydrolipoyllysine-residue acetyltransferase] S-acetyldihydrolipoyllysine + Thiamin diphosphate. Reaction R03270. No gene is listed for this step.
3) [Dihydrolipoyllysine-residue acetyltransferase] S-acetyldihydrolipoyllysine <=> Acetyl-CoA + Enzyme N6-(dihydrolipoyl)lysine. Acetyl-CoA + Enzyme N6-(dihydrolipoyl)lysine <=> CoA + [Dihydrolipoyllysine-residue acetyltransferase] S-acetyldihydrolipoyllysine (R02569, EC 2.3.1.12). Catalysed by pyruvate dehydrogenase E2 component (dihydrolipoyllysine-residue acetyltransferase): acoC (OBV_21370), pdhC (OBV_26970).
- Alternative to steps 1-3: Pyruvate => Acetyl-CoA. Pyruvate + CoA + NAD+ <=> Acetyl-CoA + CO2 + NADH + H+ (R00209, EC 1.2.1.104). Catalysed by dihydrolipoyl dehydrogenase: acoL (OBV_21380), lpd (OBV_26990), lpd (OBV_38920); pyruvate dehydrogenase E2 component (dihydrolipoyllysine-residue acetyltransferase): acoC, pdhC. Alternatively: 2 Reduced ferredoxin + Acetyl-CoA + CO2 + 2 H+ <=> 2 Oxidized ferredoxin + Pyruvate + CoA (R01196, EC 1.2.7.1, 1.2.7.11). Catalysed by pyruvate ferredoxin oxidoreductase alpha subunit: porA (OBV_04870), porA (OBV_13490); pyruvate ferredoxin oxidoreductase beta subunit: porB (OBV_04880), porB (OBV_13500); pyruvate ferredoxin oxidoreductase delta subunit: porD (OBV_04860), porD (OBV_13480); pyruvate ferredoxin oxidoreductase gamma subunit: porC (OBV_04850), porC (OBV_13470); 2-oxoglutarate/2-oxoacid ferredoxin oxidoreductase subunit alpha: vorA (OBV_38010); 2-oxoglutarate/2-oxoacid ferredoxin oxidoreductase subunit beta: vorB (OBV_38020); pyruvate-ferredoxin/flavodoxin oxidoreductase: OBV_01090, OBV_03740, OBV_28860, OBV_35340, OBV_45490. Alternatively: Pyruvate + CoA + Oxidized flavodoxin <=> Acetyl-CoA + CO2 + Reduced flavodoxin (R10866, EC 1.2.8.1). Catalysed by pyruvate-ferredoxin/flavodoxin oxidoreductase: OBV_01090, OBV_03740, OBV_28860, OBV_35340, OBV_45490.
4) Enzyme N6-(dihydrolipoyl)lysine <=> Enzyme N6-(lipoyl)lysine. Enzyme N6-(dihydrolipoyl)lysine + NAD+ <=> Enzyme N6-(lipoyl)lysine + NADH + H+ (R07618, EC 1.8.1.4). Catalysed by dihydrolipoyl dehydrogenase: acoL, lpd.

[Glycolysis (Embden-Meyerhof pathway), glucose => pyruvate (module M00001, partly present)]
1) alpha-D-Glucose => alpha-D-Glucose 6-phosphate. ATP + alpha-D-Glucose <=> ADP + alpha-D-Glucose 6-phosphate (R01786, EC 2.7.1.2). Catalysed by glucokinase: glk (OBV_20790).
2) alpha-D-Glucose 6-phosphate <=> D-Fructose 6-phosphate (R13199, EC 5.3.1.9). Catalysed by glucose-6-phosphate isomerase: pgi (OBV_02810).
3) D-Fructose 6-phosphate => D-Fructose 1,6-bisphosphate. ATP + D-Fructose 6-phosphate <=> ADP + D-Fructose 1,6-bisphosphate (R00756, EC 2.7.1.11). Catalysed by ATP-dependent phosphofructokinase / diphosphate-dependent phosphofructokinase: pfk (OBV_22980).
4) D-Fructose 1,6-bisphosphate <=> Glycerone phosphate + D-Glyceraldehyde 3-phosphate (R01068, EC 4.1.2.13). Catalysed by fructose-bisphosphate aldolase, class II: fba (OBV_22970).
5) Glycerone phosphate <=> D-Glyceraldehyde 3-phosphate. D-Glyceraldehyde 3-phosphate <=> Glycerone phosphate (R01015, EC 5.3.1.1). Catalysed by triosephosphate isomerase (TIM): tpiA (OBV_03000).
6) D-Glyceraldehyde 3-phosphate <=> 3-Phospho-D-glyceroyl phosphate. D-Glyceraldehyde 3-phosphate + Orthophosphate + NAD+ <=> 3-Phospho-D-glyceroyl phosphate + NADH + H+ (R01061, EC 1.2.1.12). Catalysed by glyceraldehyde 3-phosphate dehydrogenase (phosphorylating): gap (OBV_02440), gap (OBV_37300).
7) 3-Phospho-D-glyceroyl phosphate <=> 3-Phospho-D-glycerate. ATP + 3-Phospho-D-glycerate <=> ADP + 3-Phospho-D-glyceroyl phosphate (R01512, EC 2.7.2.3). Catalysed by phosphoglycerate kinase: pgk (OBV_02990).
8) 3-Phospho-D-glycerate <=> 2-Phospho-D-glycerate. 2-Phospho-D-glycerate <=> 3-Phospho-D-glycerate (R01518, EC 5.4.2.11, 5.4.2.12). Catalysed by 2,3-bisphosphoglycerate-dependent phosphoglycerate mutase: gpmA (OBV_14940); 2,3-bisphosphoglycerate-independent phosphoglycerate mutase: gpmI (OBV_03020).
9) 2-Phospho-D-glycerate <=> Phosphoenolpyruvate. Reaction R00658. No gene is listed for this step.
10) Phosphoenolpyruvate => Pyruvate. ATP + Pyruvate <=> ADP + Phosphoenolpyruvate (R00200, EC 2.7.1.40). Catalysed by pyruvate kinase: pyk (OBV_27990).

[Further reactions]
- alpha-D-Glucose <=> beta-D-Glucose (R01602, EC 5.1.3.3). Catalysed by aldose 1-epimerase: galM (OBV_11070).
- beta-D-Glucose => beta-D-Glucose 6-phosphate. ATP + beta-D-Glucose <=> ADP + beta-D-Glucose 6-phosphate (R01600, EC 2.7.1.2). Catalysed by glucokinase: glk.
- alpha-D-Glucose 6-phosphate <=> beta-D-Glucose 6-phosphate (R02739, EC 5.3.1.9). Catalysed by glucose-6-phosphate isomerase: pgi.
- alpha-D-Glucose 6-phosphate <=> beta-D-Fructose 6-phosphate (R02740, EC 5.3.1.9). Catalysed by glucose-6-phosphate isomerase: pgi.
- D-Fructose 6-phosphate <=> D-Fructose 1,6-bisphosphate. Diphosphate + D-Fructose 6-phosphate <=> Orthophosphate + D-Fructose 1,6-bisphosphate (R00764, EC 2.7.1.90). Catalysed by ATP-dependent phosphofructokinase / diphosphate-dependent phosphofructokinase: pfk.
- Pyruvate <=> Phosphoenolpyruvate. ATP + Pyruvate + Orthophosphate <=> AMP + Phosphoenolpyruvate + Diphosphate (R00206, EC 2.7.9.1). Catalysed by pyruvate, orthophosphate dikinase: ppdK (OBV_45540).
- (S)-Lactate <=> Pyruvate. (S)-Lactate + NAD+ <=> Pyruvate + NADH + H+ (R00703, EC 1.1.1.27). Catalysed by L-lactate dehydrogenase: ldh (OBV_33670).
- Ethanol <=> Acetaldehyde. Ethanol + NAD+ <=> Acetaldehyde + NADH + H+ (R00754, EC 1.1.1.1). Catalysed by acetaldehyde dehydrogenase / alcohol dehydrogenase: adhE (OBV_16540).
- D-Glucose 1-phosphate <=> alpha-D-Glucose 6-phosphate (R00959, EC 5.4.2.2). Catalysed by phosphoglucomutase: pgm (OBV_18450).

[Compounds on the reference map, across all species]
Pyruvate; Acetyl-CoA; D-Glucose; Acetate; Oxaloacetate; Thiamin diphosphate; Phosphoenolpyruvate; Acetaldehyde; D-Fructose 6-phosphate; D-Glucose 1-phosphate; Glycerone phosphate; D-Glyceraldehyde 3-phosphate; (S)-Lactate; 3-Phospho-D-glycerate; beta-D-Glucose; 3-Phospho-D-glyceroyl phosphate; alpha-D-Glucose; D-Fructose 1,6-bisphosphate; Ethanol; 2-Phospho-D-glycerate; alpha-D-Glucose 6-phosphate; 2,3-Bisphospho-D-glycerate; beta-D-Glucose 6-phosphate; Salicin; 2-(alpha-Hydroxyethyl)thiamine diphosphate; Arbutin; Arbutin 6-phosphate; Salicin 6-phosphate; Enzyme N6-(lipoyl)lysine; Enzyme N6-(dihydrolipoyl)lysine; [Dihydrolipoyllysine-residue acetyltransferase] S-acetyldihydrolipoyllysine

[Modules complete in this genome]
- Pyruvate oxidation, pyruvate => acetyl-CoA (M00307)

[Related pathways]
- Citrate cycle (TCA cycle); Pentose phosphate pathway; Starch and sucrose metabolism; Pyruvate metabolism; Propanoate metabolism; Carbon fixation by Calvin cycle
